Tyrosine metabolism - Ochotona curzoniae (black-lipped pika)
KEGG pathway ocz00350
Organism: Ochotona curzoniae (black-lipped pika) (Eukaryotes > Animals > Mammals > Lagomorpha)
Derived from the reference map by orthology, which does not show that the pathway is active here.
Class: Metabolism > Amino acid metabolism

Tyrosine degradation, tyrosine => homogentisate (module M00044, complete in this genome)
Step 1: L-Tyrosine => 3-(4-Hydroxyphenyl)pyruvate. L-Tyrosine + 2-Oxoglutarate <=> 3-(4-Hydroxyphenyl)pyruvate + L-Glutamate (R00734, EC 2.6.1.1, 2.6.1.5). Catalysed by tyrosine aminotransferase: TAT (121157707); aspartate aminotransferase, cytoplasmic: GOT1L1 (121149929), GOT1 (121164255); aspartate aminotransferase, mitochondrial: GOT2 (121158038). Alternatively: L-Tyrosine + H2O + Oxygen <=> 3-(4-Hydroxyphenyl)pyruvate + Ammonia + Hydrogen peroxide (R00729, EC 1.4.3.2). Catalysed by L-amino-acid oxidase: 121152403, IL4I1 (121155026).
Step 2: 3-(4-Hydroxyphenyl)pyruvate => Homogentisate. 3-(4-Hydroxyphenyl)pyruvate + Oxygen <=> Homogentisate + CO2 (R02521, EC 1.13.11.27). Catalysed by 4-hydroxyphenylpyruvate dioxygenase: HPD (121160900).
Step 3: Homogentisate => 4-Maleylacetoacetate. Homogentisate + Oxygen <=> 4-Maleylacetoacetate (R02519, EC 1.13.11.5). Catalysed by homogentisate 1,2-dioxygenase: HGD (121171164).
Step 4: 4-Maleylacetoacetate <=> 4-Fumarylacetoacetate (R03181, EC 5.2.1.2). Catalysed by maleylacetoacetate isomerase: GSTZ1 (121152944).
Step 5: 4-Fumarylacetoacetate => Acetoacetate + Fumarate. Acetoacetate + Fumarate <=> 4-Fumarylacetoacetate + H2O (R01364, EC 3.7.1.2). Catalysed by fumarylacetoacetase: FAH (121149044).

Catecholamine biosynthesis, tyrosine => dopamine => noradrenaline => adrenaline (module M00042, complete in this genome)
Step 1: L-Tyrosine => 3,4-Dihydroxy-L-phenylalanine. L-Tyrosine + Oxygen <=> 3,4-Dihydroxy-L-phenylalanine + H2O (R00731, EC 1.14.18.1). Catalysed by tyrosinase: TYR (121145410). Alternatively: Tetrahydrobiopterin + L-Tyrosine + Oxygen <=> 3,4-Dihydroxy-L-phenylalanine + Dihydrobiopterin + H2O (R01815, EC 1.14.16.2). Catalysed by tyrosine 3-monooxygenase: TH (121150202).
Step 2: 3,4-Dihydroxy-L-phenylalanine => Dopamine. 3,4-Dihydroxy-L-phenylalanine <=> Dopamine + CO2 (R02080, EC 4.1.1.28). Catalysed by aromatic-L-amino-acid/L-tryptophan decarboxylase: DDC (121145784).
Step 3: Dopamine => L-Noradrenaline. Dopamine + 2 Ascorbate + Oxygen <=> L-Noradrenaline + 2 Monodehydroascorbate + H2O (R02535, EC 1.14.17.1). Catalysed by dopamine beta-monooxygenase: DBH (121144823).
Step 4: L-Noradrenaline => L-Adrenaline. S-Adenosyl-L-methionine + L-Noradrenaline <=> S-Adenosyl-L-homocysteine + L-Adrenaline (R02533, EC 2.1.1.28). Catalysed by phenylethanolamine N-methyltransferase: PNMT (121170367).

Thyroid hormone biosynthesis, tyrosine => triiodothyronine/thyroxine (module M00043, complete in this genome)
Step 1: L-Tyrosine => 3-Iodo-L-tyrosine. Hydroiodic acid + 3-Iodo-L-tyrosine <=> Iodine + L-Tyrosine (R03539, EC 1.11.1.8). Catalysed by thyroid peroxidase: TPO (121165342).
Step 2: 3-Iodo-L-tyrosine => 3,5-Diiodo-L-tyrosine. Hydroiodic acid + 3,5-Diiodo-L-tyrosine <=> 3-Iodo-L-tyrosine + Iodine (R03973, EC 1.11.1.8). Catalysed by thyroid peroxidase: TPO.
Step 3: 3,5-Diiodo-L-tyrosine => Triiodothyronine. 3-Iodo-L-tyrosine + 3,5-Diiodo-L-tyrosine + Hydrogen peroxide <=> Triiodothyronine + Dehydroalanine + 2 H2O (R03953, EC 1.11.1.8). Catalysed by thyroid peroxidase: TPO.
Step 4: From the product of step 2: 3,5-Diiodo-L-tyrosine => Thyroxine. 2 3,5-Diiodo-L-tyrosine + Hydrogen peroxide <=> Thyroxine + Dehydroalanine + 2 H2O (R03208, EC 1.11.1.8). Catalysed by thyroid peroxidase: TPO.

Further reactions
* 3,4-Dihydroxyphenylacetaldehyde => 3,4-Dihydroxyphenylacetate. 3,4-Dihydroxyphenylacetaldehyde + NAD+ + H2O <=> 3,4-Dihydroxyphenylacetate + NADH + H+ (R03300, EC 1.2.1.5). Catalysed by aldehyde dehydrogenase (NAD(P)+): 121150082, ALDH3B1 (121150226).
* 3,4-Dihydroxyphenylacetate => Homovanillate. S-Adenosyl-L-methionine + 3,4-Dihydroxyphenylacetate <=> S-Adenosyl-L-homocysteine + Homovanillate (R03304, EC 2.1.1.6). Catalysed by catechol O-methyltransferase: 121145240, 121155650, 121172119, 121172120.
* 3,4-Dihydroxyphenylacetaldehyde => 3,4-Dihydroxyphenylacetate. 3,4-Dihydroxyphenylacetaldehyde + NADP+ + H2O <=> 3,4-Dihydroxyphenylacetate + NADPH + H+ (R03302, EC 1.2.1.5). Catalysed by aldehyde dehydrogenase (NAD(P)+): 121150082, ALDH3B1.
* L-Dopachrome <=> 5,6-Dihydroxyindole-2-carboxylate (R03673, EC 5.3.3.12). Catalysed by dopachrome tautomerase: DCT (121163484).
* 5,6-Dihydroxyindole-2-carboxylate => 5,6-Indolequinone-2-carboxylic acid. 2 5,6-Dihydroxyindole-2-carboxylate + Oxygen <=> 2 5,6-Indolequinone-2-carboxylic acid + 2 H2O (R08965, EC 1.14.18.-). Catalysed by tyrosinase-related protein 1: TYRP1 (121172453).
* 5,6-Dihydroxyindole => Indole-5,6-quinone. 2 5,6-Dihydroxyindole + Oxygen <=> 2 Indole-5,6-quinone + 2 H2O (R04884, EC 1.14.18.1). Catalysed by tyrosinase: TYR.
* L-Tyrosine => Tyramine. L-Tyrosine <=> Tyramine + CO2 (R00736, EC 4.1.1.28). Catalysed by aromatic-L-amino-acid/L-tryptophan decarboxylase: DDC.
* Tyramine => 4-Hydroxyphenylacetaldehyde. Tyramine + H2O + Oxygen <=> 4-Hydroxyphenylacetaldehyde + Ammonia + Hydrogen peroxide (R02382, EC 1.4.3.21). Catalysed by primary-amine oxidase: 121166552, 121170065.
* 4-Hydroxyphenylacetaldehyde <=> 4-Hydroxyphenylacetate. 4-Hydroxyphenylacetaldehyde + NAD+ + H2O <=> 4-Hydroxyphenylacetate + NADH + H+ (R02695, EC 1.2.1.5). Catalysed by aldehyde dehydrogenase (NAD(P)+): 121150082, ALDH3B1.
* 3-Fumarylpyruvate => Pyruvate + Fumarate. 3-Fumarylpyruvate + H2O <=> Fumarate + Pyruvate (R01085, EC 3.7.1.5). Catalysed by acylpyruvate hydrolase: 121151789, 121167896.
* Gentisate aldehyde => 2,5-Dihydroxybenzoate. 2,5-Dihydroxybenzoate + Hydrogen peroxide <=> Gentisate aldehyde + Oxygen + H2O (R02657, EC 1.2.3.1). Catalysed by aldehyde oxidase: AOX1 (121150772), 121150773, 121150949.
* 4-Hydroxyphenylacetaldehyde <=> 4-Hydroxyphenylacetate. 4-Hydroxyphenylacetaldehyde + NADP+ + H2O <=> 4-Hydroxyphenylacetate + NADPH + H+ (R02697, EC 1.2.1.5). Catalysed by aldehyde dehydrogenase (NAD(P)+): 121150082, ALDH3B1.
* L-Tyrosine => Dopaquinone. 3,4-Dihydroxy-L-phenylalanine + L-Tyrosine + Oxygen <=> Dopaquinone + 3,4-Dihydroxy-L-phenylalanine + H2O (R02078, EC 1.14.18.1). Catalysed by tyrosinase: TYR.
* 3-(4-Hydroxyphenyl)pyruvate <=> 2-Hydroxy-3-(4-hydroxyphenyl)propenoate (R03342, EC 5.3.2.1). Catalysed by phenylpyruvate tautomerase: MIF (121171940).
* Dopamine => 3,4-Dihydroxyphenylacetaldehyde. Dopamine + H2O + Oxygen <=> 3,4-Dihydroxyphenylacetaldehyde + Ammonia + Hydrogen peroxide (R04300, EC 1.4.3.21). Catalysed by primary-amine oxidase: 121166552, 121170065.
* Dopamine => 3-Methoxytyramine. S-Adenosyl-L-methionine + Dopamine <=> S-Adenosyl-L-homocysteine + 3-Methoxytyramine (R04301, EC 2.1.1.6). Catalysed by catechol O-methyltransferase: 121145240, 121155650, 121172119, 121172120.
* 3-Methoxy-4-hydroxyphenylacetaldehyde => Homovanillate. 3-Methoxy-4-hydroxyphenylacetaldehyde + NAD+ + H2O <=> Homovanillate + NADH + H+ (R04888, EC 1.2.1.5). Catalysed by aldehyde dehydrogenase (NAD(P)+): 121150082, ALDH3B1.
* 3-Methoxy-4-hydroxyphenylacetaldehyde => Homovanillate. 3-Methoxy-4-hydroxyphenylacetaldehyde + NADP+ + H2O <=> Homovanillate + NADPH + H+ (R04889, EC 1.2.1.5). Catalysed by aldehyde dehydrogenase (NAD(P)+): 121150082, ALDH3B1.
* 3,4-Dihydroxymandelaldehyde <=> 3,4-Dihydroxymandelate. 3,4-Dihydroxymandelaldehyde + NAD+ + H2O <=> 3,4-Dihydroxymandelate + NADH + H+ (R04882, EC 1.2.1.5). Catalysed by aldehyde dehydrogenase (NAD(P)+): 121150082, ALDH3B1.
* 3,4-Dihydroxymandelate <=> 3-Methoxy-4-hydroxymandelate. S-Adenosyl-L-methionine + 3,4-Dihydroxymandelate <=> S-Adenosyl-L-homocysteine + 3-Methoxy-4-hydroxymandelate (R04887, EC 2.1.1.6). Catalysed by catechol O-methyltransferase: 121145240, 121155650, 121172119, 121172120.
* 3,4-Dihydroxymandelaldehyde <=> 3,4-Dihydroxymandelate. 3,4-Dihydroxymandelaldehyde + NADP+ + H2O <=> 3,4-Dihydroxymandelate + NADPH + H+ (R04883, EC 1.2.1.5). Catalysed by aldehyde dehydrogenase (NAD(P)+): 121150082, ALDH3B1.
* L-Noradrenaline => L-Normetanephrine. S-Adenosyl-L-methionine + L-Noradrenaline <=> S-Adenosyl-L-homocysteine + L-Normetanephrine (R02534, EC 2.1.1.6). Catalysed by catechol O-methyltransferase: 121145240, 121155650, 121172119, 121172120.
* 3-Methoxy-4-hydroxyphenylglycolaldehyde => 3-Methoxy-4-hydroxymandelate. 3-Methoxy-4-hydroxyphenylglycolaldehyde + NAD+ + H2O <=> 3-Methoxy-4-hydroxymandelate + NADH + H+ (R04891, EC 1.2.1.5). Catalysed by aldehyde dehydrogenase (NAD(P)+): 121150082, ALDH3B1.
* 3-Methoxy-4-hydroxyphenylglycolaldehyde => 3-Methoxy-4-hydroxymandelate. 3-Methoxy-4-hydroxyphenylglycolaldehyde + NADP+ + H2O <=> 3-Methoxy-4-hydroxymandelate + NADPH + H+ (R04892, EC 1.2.1.5). Catalysed by aldehyde dehydrogenase (NAD(P)+): 121150082, ALDH3B1.
* L-Adrenaline => L-Metanephrine. S-Adenosyl-L-methionine + L-Adrenaline <=> S-Adenosyl-L-homocysteine + L-Metanephrine (R02920, EC 2.1.1.6). Catalysed by catechol O-methyltransferase: 121145240, 121155650, 121172119, 121172120.
* 3,4-Dihydroxyphenylethyleneglycol <=> 3,4-Dihydroxymandelaldehyde. 3,4-Dihydroxyphenylethyleneglycol + NAD+ <=> 3,4-Dihydroxymandelaldehyde + NADH + H+ (R04880, EC 1.1.1.1). Catalysed by S-(hydroxymethyl)glutathione dehydrogenase / alcohol dehydrogenase: ADH5 (121147173).
* 3,4-Dihydroxyphenylethyleneglycol => 3-Methoxy-4-hydroxyphenylethyleneglycol. S-Adenosyl-L-methionine + 3,4-Dihydroxyphenylethyleneglycol <=> S-Adenosyl-L-homocysteine + 3-Methoxy-4-hydroxyphenylethyleneglycol (R04881, EC 2.1.1.6). Catalysed by catechol O-methyltransferase: 121145240, 121155650, 121172119, 121172120.

Modules complete in this genome
* Thyroid hormone biosynthesis, tyrosine => triiodothyronine/thyroxine (M00043)
* Catecholamine biosynthesis, tyrosine => dopamine => noradrenaline => adrenaline (M00042)
* Tyrosine degradation, tyrosine => homogentisate (M00044)
